Peroxisomal transport in Haemonchus contortus
Subsystem of L3_c (haecon-GEM), a genome-scale metabolic model of Haemonchus contortus. It holds 19 reactions and 1 gene.

1. MAR02514
   (4Z,7Z,10Z,13Z,16Z,19Z)-docosahexaenoyl-CoA [peroxisome] => (4Z,7Z,10Z,13Z,16Z,19Z)-docosahexaenoyl-CoA [cytosol]

2. MAR02412
   (4Z,7Z,10Z,13Z,16Z)-docosapentaenoyl-CoA [peroxisome] => (4Z,7Z,10Z,13Z,16Z)-docosapentaenoyl-CoA [cytosol]

3. MAR03106
   acetyl-CoA [cytosol] <=> acetyl-CoA [peroxisome]

4. MAR02407
   (6Z,9Z,12Z,15Z,18Z)-tetracosapentaenoyl-CoA [cytosol] => (6Z,9Z,12Z,15Z,18Z)-tetracosapentaenoyl-CoA [peroxisome]
   Genes: V3C99_010006

5. MAR02509
   (6Z,9Z,12Z,15Z,18Z,21Z)-tetracosahexaenoyl-CoA [cytosol] => (6Z,9Z,12Z,15Z,18Z,21Z)-tetracosahexaenoyl-CoA [peroxisome]
   Genes: V3C99_010006

6. MAR03024
   (9Z,12Z,15Z,18Z,21Z)-tetracosapentaenoyl-CoA [cytosol] => (9Z,12Z,15Z,18Z,21Z)-tetracosapentaenoyl-CoA [peroxisome]
   Genes: V3C99_010006

7. MAR03025
   (9Z,12Z,15Z,18Z)-tetracosatetraenoyl-CoA [cytosol] => (9Z,12Z,15Z,18Z)-tetracosatetraenoyl-CoA [peroxisome]
   Genes: V3C99_010006

8. Transport of H2O2 (c to x)
   H2O2 [peroxisome] => H2O2 [cytosol]

9. Transport of O2 (c to x)
   O2 [cytosol] => O2 [peroxisome]

10. Transport of acylglycerone-phosphate (c to x)
   acylglycerone-phosphate [cytosol] => acylglycerone-phosphate [peroxisome]

11. Transport of alkyl-glycerone-3-phosphate (c to x)
   alkyl-glycerone-3-phosphate [peroxisome] => alkyl-glycerone-3-phosphate [cytosol]

12. Transport of NADP+ (x to c)
   NADP+ [peroxisome] => NADP+ [cytosol]

13. Transport of NADPH (c to x)
   NADPH [cytosol] => NADPH [peroxisome]

14. MAR09680
   OAA [peroxisome] <=> OAA [cytosol]

15. Fatty Acid Intracellular Transport
   (7Z,10Z,13Z,16Z)-docosatetraenoyl-CoA [peroxisome] => (7Z,10Z,13Z,16Z)-docosatetraenoyl-CoA [cytosol]

16. H Transporter, Peroxisome
   H+ [cytosol] <=> H+ [peroxisome]

17. Transport Reaction for Malate
   malate [peroxisome] <=> malate [cytosol]

18. fatty acid pool transport (Cytosol to Peroxisome)
   fatty acid pool [peroxisome] => fatty acid pool [cytosol]

19. acyl-CoA pool transport (Cytosol to Peroxisome)
   acyl-CoA pool [cytosol] => acyl-CoA pool [peroxisome]